One subsystem of AGORA2 Mageeibacillus indolicus 0009 5, a genome-scale metabolic model of Mageeibacillus indolicus 0009 5, version 2.01: 6 reactions and 10 genes.
Reactions are grouped by the subsystem they have in other AGORA2 strains.

1. Alanine Racemase, EC 5.1.1.1
   L-alanine <=> D-alanine  (cytoplasm)
   Genes: HMPREF1632_RS04700

2. D-alanine--D-alanine ligase (EC 6.3.2.4)
   2 D-alanine + ATP => ADP + D-Alanyl-D-alanine + H+ + phosphate  (cytoplasm)
   Genes: HMPREF1632_RS07305

3. asparagine synthetase, EC 6.3.1.1
   L-aspartate + ATP + Ammonium => AMP + L-asparagine + H+ + Diphosphate  (cytoplasm)
   Genes: HMPREF1632_RS04710

4. L-Asparagine Amidohydrolase / Cyanoamino Acid Metabolism / Nitrogen Metabolism Ec:3.5.1.1 Ec:3.5.1.38
   L-asparagine + H2O => L-aspartate + Ammonium  (cytoplasm)
   Genes: HMPREF1632_RS06255

5. L-aspartase, EC 4.3.1.1
   L-aspartate => Fumarate + Ammonium  (cytoplasm)
   Genes: HMPREF1632_RS06260

6. Aspartate Transaminase, EC 2.6.1.1
   2-Oxoglutarate + L-aspartate <=> L-glutamate + Oxaloacetate  (cytoplasm)
   Genes: HMPREF1632_RS03375 or HMPREF1632_RS02330 or HMPREF1632_RS06105 or HMPREF1632_RS05100 or HMPREF1632_RS00095

Genes: HMPREF1632_RS07305, HMPREF1632_RS04700, HMPREF1632_RS04710, HMPREF1632_RS06260, HMPREF1632_RS03375, HMPREF1632_RS02330, HMPREF1632_RS06105, HMPREF1632_RS05100, HMPREF1632_RS00095, HMPREF1632_RS06255

Subsystem: Alanine and aspartate metabolism